EMBL GEMs Prevotellamassilia timonensis Marseille P2831: Transport, extracellular
Organism: Prevotellamassilia timonensis Marseille P2831
31 reactions and 14 genes.
The model file names no subsystems; reactions are grouped by the subsystem or pathway that their identifiers have in BiGG, VMH, KEGG or MetaCyc, so a group may be only a fragment of its pathway.

1. Acetaldehyde reversible transport
   Acetaldehyde [extracellular space] ⇌ Acetaldehyde [cytosol]
   Genes: none (spontaneous)

2. Adenine transport in via proton symport
   Adenine [extracellular space] + H+ [extracellular space] → Adenine [cytosol] + H+ [cytosol]
   Genes: BQ5453_RS05855

3. L alanine reversible transport via proton symport
   L-Alanine [extracellular space] + H+ [extracellular space] ⇌ L-Alanine [cytosol] + H+ [cytosol]
   Genes: BQ5453_RS07660

4. Alanine-Sodium symporter
   L-Alanine [extracellular space] + Sodium [extracellular space] → L-Alanine [cytosol] + Sodium [cytosol]
   Genes: BQ5453_RS07660

5. L arganine reversible transport via proton symport
   L-Arginine [extracellular space] + H+ [extracellular space] → L-Arginine [cytosol] + H+ [cytosol]
   Genes: BQ5453_RS03880

6. Choline transport via proton symport
   Choline [extracellular space] + H+ [extracellular space] ⇌ Choline [cytosol] + H+ [cytosol]

7. CO2 transporter via diffusion
   CO2 [extracellular space] ⇌ CO2 [cytosol]
   Genes: none (spontaneous)

8. Deoxyribose transport via ABC system
   ATP [cytosol] + H2O [cytosol] + Deoxyribose [extracellular space] → ADP [cytosol] + H+ [cytosol] + Phosphate [cytosol] + Deoxyribose [cytosol]

9. Ethanolamine transport via diffusion  extracellular
   Ethanolamine [extracellular space] ⇌ Ethanolamine [cytosol]

10. L-fucose transport via proton symport
   L-Fucose [extracellular space] + H+ [extracellular space] ⇌ L-Fucose [cytosol] + H+ [cytosol]
   Genes: BQ5453_RS08850

11. D glucosamine 6 phosphate reversible uniport
   D-Glucosamine 6-phosphate [extracellular space] ⇌ D-Glucosamine 6-phosphate [cytosol]

12. D-glucose transport in via proton symport
   D-Glucose [extracellular space] + H+ [extracellular space] → D-Glucose [cytosol] + H+ [cytosol]
   Genes: BQ5453_RS10655

13. Glycolate transport via proton symport, reversible
   Glycolate [extracellular space] + H+ [extracellular space] ⇌ Glycolate [cytosol] + H+ [cytosol]

14. Glycine reversible transport via proton symport
   Glycine [extracellular space] + H+ [extracellular space] ⇌ Glycine [cytosol] + H+ [cytosol]
   Genes: BQ5453_RS07660

15. Guanine reversible transport via proton symport
   Guanine [extracellular space] + H+ [extracellular space] → Guanine [cytosol] + H+ [cytosol]
   Genes: BQ5453_RS05855 or BQ5453_RS13450

16. H2O transport via diffusion
   H2O [extracellular space] ⇌ H2O [cytosol]
   Genes: none (spontaneous)

17. H2St
   Hydrogen sulfide [extracellular space] ⇌ Hydrogen sulfide [cytosol]
   Genes: none (spontaneous)

18. Hypoxanthine reversible transport via proton symport
   H+ [extracellular space] + Hypoxanthine [extracellular space] → H+ [cytosol] + Hypoxanthine [cytosol]
   Genes: BQ5453_RS13450

19. Potassium reversible transport  via proton symport
   H+ [extracellular space] + Potassium [extracellular space] → H+ [cytosol] + Potassium [cytosol]
   Genes: BQ5453_RS04500 or BQ5453_RS04630

20. Lactose transport via proton symport
   H+ [extracellular space] + Lactose [extracellular space] ⇌ H+ [cytosol] + Lactose [cytosol]

21. Melibiose transport in via symport
   H+ [extracellular space] + Melibiose [extracellular space] → H+ [cytosol] + Melibiose [cytosol]

22. Nicotinic acid transport
   Nicotinate [extracellular space] → Nicotinate [cytosol]

23. Sodium proton antiporter  HNA is 11
   Sodium [cytosol] + H+ [extracellular space] → H+ [cytosol] + Sodium [extracellular space]
   Genes: BQ5453_RS10180 or BQ5453_RS10540

24. Ammonia reversible transport
   Ammonium [extracellular space] ⇌ Ammonium [cytosol]
   Genes: none (spontaneous)

25. O2 transport  diffusion
   O2 [extracellular space] ⇌ O2 [cytosol]
   Genes: none (spontaneous)

26. Phosphate reversible transport via symport
   H+ [extracellular space] + Phosphate [extracellular space] ⇌ H+ [cytosol] + Phosphate [cytosol]
   Genes: BQ5453_RS11520

27. Pantothenate sodium symporter
   Sodium [extracellular space] + (R)-Pantothenate [extracellular space] ⇌ Sodium [cytosol] + (R)-Pantothenate [cytosol]
   Genes: BQ5453_RS02315

28. SO4t4 2
   2 Sodium [extracellular space] + Sulfate [extracellular space] → 2 Sodium [cytosol] + Sulfate [cytosol]
   Genes: BQ5453_RS00600

29. Spermidine transport out via proton antiport
   Spermidine [cytosol] + H+ [extracellular space] → H+ [cytosol] + Spermidine [extracellular space]

30. Thiamine transport in via proton symport
   H+ [extracellular space] + Thiamin [extracellular space] → H+ [cytosol] + Thiamin [cytosol]

31. Uracil transport via facilated diffusion
   Uracil [extracellular space] ⇌ Uracil [cytosol]
   Genes: BQ5453_RS12475